# Protein export - Nocardia brasiliensis
KEGG pathway nbr03060
Organism: Nocardia brasiliensis (Prokaryotes > Bacteria > Actinomycetota > Nocardia)
Genes are placed on KEGG's reference pathway by orthology. The organism may not use every step.
Class: Genetic Information Processing > Folding, sorting and degradation

The protein export is the active transport of proteins from the cytoplasm to the exterior of the cell, or to the periplasmic compartment in Gram-negative bacteria. The sec dependent pathway is the general protein export system that transports newly synthesized proteins into or across the cell membrane. The translocation channel is formed from a conserved trimeric membrane protein complex, called the Sec61/SecY complex. The twin-arginine translocation (Tat) pathway is another protein transport system that transports folded proteins in bacteria, archaea, and chloroplasts. Many Tat systems comprise three functionally different membrane proteins, TatA, TatB, and TatC, but TatA and TatE seem to have overlapping functions, with TatA having by far the more important role.

Genes
secY (O3I_004510): preprotein translocase subunit SecY [K03076]
secY (O3I_040970): preprotein translocase subunit SecY [K03076]
secE (O3I_038515): preprotein translocase subunit SecE [K03073]
O3I_028010: preprotein translocase subunit SecG [K03075]
secD (O3I_028800): preprotein translocase subunit SecD [K03072]
secF (O3I_028795): preprotein translocase subunit SecF [K03074]
O3I_028805: putative SecYEG protein translocase auxillary subunit [K03210]
O3I_026890: inner membrane protein translocase component YidC [K03217]
O3I_042145: inner membrane protein translocase component YidC [K03217]
O3I_035005: preprotein translocase subunit SecA [K03070; EC 7.4.2.8]
O3I_031265: signal recognition particle protein [K03106; EC 3.6.5.4]
O3I_031290: cell division protein FtsY [K03110]
O3I_011435: Arsenite transporting ATPase [K01551; EC 7.3.2.7, 7.3.-.-]
tatA (O3I_026765): twin arginine translocase protein [K03116]
O3I_035795: sec-independent translocase [K03117]
O3I_026760: Sec-independent protein translocase protein TatC [K03118]
O3I_031155: peptidase [K03100; EC 3.4.21.89]
O3I_031160: peptidase [K03100; EC 3.4.21.89]
O3I_011850: lipoprotein signal peptidase [K03101; EC 3.4.23.36]
